Organism: Cardamine hirsuta
Source: MapMan bin assignment (PLAZA 5.0)

Genes assigned to this bin (1):
- CARHR143370

MapMan bin: Protein biosynthesis > ribosome biogenesis > small ribosomal subunit (SSU) > SSU processome > pre-40S ribosomal subunit nuclear assembly > UtpA module > assembly factor (SWA1)
Identifier: 17.1.3.2.1.2.3
Parent bin: Protein biosynthesis > ribosome biogenesis > small ribosomal subunit (SSU) > SSU processome > pre-40S ribosomal subunit nuclear assembly > UtpA module
